# Steroid biosynthesis - Halobellus limi
KEGG pathway hlm00100
Organism: Halobellus limi (Prokaryotes > Archaea > Methanobacteriota > Halobellus)
Derived from the reference map by orthology, which does not show that the pathway is active here.
Class: Metabolism > Lipid metabolism

Reactions:
- trans,trans-Farnesyl diphosphate => Presqualene diphosphate. 2 trans,trans-Farnesyl diphosphate <=> Diphosphate + Presqualene diphosphate (R00702, EC 2.5.1.21). Catalysed by farnesyl-diphosphate farnesyltransferase: DV707_10300.
- Presqualene diphosphate => Squalene. Presqualene diphosphate + NADPH + H+ <=> Diphosphate + Squalene + NADP+ (R02872, EC 2.5.1.21). Catalysed by farnesyl-diphosphate farnesyltransferase: DV707_10300.
